L-histidine degradation into L-glutamate in Pantoea rodasii

Class: Amino-acid degradation. Proteins placed by automatic annotation (unreviewed entries).

Sub-pathway: N-formimidoyl-L-glutamate from L-histidine
Step 1 of 3: histidine ammonia-lyase (EC 4.3.1.3); urocanate hydratase (EC 4.2.1.49). Genes: hutU (PRCB_15460, A0A2M9WB83)
  L-histidine = trans-urocanate + NH4(+) [RHEA:21232]
  4-imidazolone-5-propanoate = trans-urocanate + H2O [RHEA:13101]
Step 3 of 3: imidazolonepropionase (EC 3.5.2.7). Genes: hutI (PRCB_15480, A0A2M9WB90)
  4-imidazolone-5-propanoate + H2O = N-formimidoyl-L-glutamate [RHEA:23660]
